Riboflavin/FAD biosynthesis in Thalassovita gelatinovora NEB572

Genome GCF_012295595.1 (Alphaproteobacteria); 8 of 12 orthologous groups present.

- ribA, GTP cyclohydrolase II (COG0807; EC 3.5.4.25): HFZ77_RS06225 (WP_058262646.1, 377 aa), HFZ77_RS10815 (WP_058261454.1, 363 aa)
- ArfB, 2-amino-5-formylamino-6-ribosylaminopyrimidin-4-one 5'-monophosphate deformylase (COG1402; EC 3.5.1.102): HFZ77_RS01155 (WP_058261590.1, 261 aa), HFZ77_RS17720 (WP_058263887.1, 263 aa)
- RibD1, Diaminohydroxyphosphoribosylaminopyrimidine deaminase (COG0117; EC 3.5.4.26): HFZ77_RS06265 (WP_058262700.1, 357 aa)
- RibD2, 5-amino-6-(5-phosphoribosylamino)uracil reductase (COG1985; EC 1.1.1.193): HFZ77_RS06265 (WP_058262700.1, 357 aa)
- RibB, 3,4-dihydroxy-2-butanone 4-phosphate synthase (COG0108; EC 4.1.99.12): HFZ77_RS06225 (WP_058262646.1, 377 aa)
- RibE, 6,7-dimethyl-8-ribityllumazine synthase (COG0054; EC 2.5.1.78): HFZ77_RS06230 (WP_058262647.1, 183 aa)
- RibC, Riboflavin synthase (COG0307; EC 2.5.1.9): HFZ77_RS06245 (WP_058262650.1, 195 aa)
- RibF1, FAD synthase (COG0196; EC 2.7.7.2): HFZ77_RS13225 (WP_058262024.1, 312 aa)
Not found in this genome: gch3 (COG2429), RibCA (COG1731), RifK (COG1339), RibL (COG0615)
